Lipoprotein biosynthesis (signal peptide cleavage) in Paracidovorax anthurii

Class: Protein modification. Proteins placed by automatic annotation (unreviewed entries).

Other members. Genes: lspA (AX018_101060, A0A328ZF04)
